MapMan bin: Phytohormone action > auxin > transport > auxin efflux transporter (PILS)
Species: Vanilla planifolia
Database: MapMan bin assignment (PLAZA 5.0)
Identifier: 11.2.4.2
Parent bin: Phytohormone action > auxin > transport

Genes assigned to this bin (12):
HPP92_022546, HPP92_022536, HPP92_019764, HPP92_022545, HPP92_022738, HPP92_027789, HPP92_022735, HPP92_007462, HPP92_022737, HPP92_014357, HPP92_022535, HPP92_027369
